Pathway: Oxidative phosphorylation - Paraoerskovia sediminicola
KEGG pathway psek00190
Organism: Paraoerskovia sediminicola (Prokaryotes > Bacteria > Actinomycetota > Paraoerskovia)
Genes are placed on KEGG's reference pathway by orthology. The organism may not use every step.
Class: Metabolism > Energy metabolism

## Reactions
- Succinate + Quinone => Fumarate + Hydroquinone. Quinone + Succinate <=> Hydroquinone + Fumarate (R02164, EC 1.3.5.1). Catalysed by succinate dehydrogenase flavoprotein subunit: GCM125_02210, GCM125_06950; succinate dehydrogenase iron-sulfur subunit: GCM125_02220; succinate dehydrogenase cytochrome b subunit: GCM125_02190; succinate dehydrogenase membrane anchor subunit: GCM125_02200.
- Ubiquinone + NADH + H+ => Ubiquinol + NAD+. Ubiquinone + NADH + H+ + 4 H+ <=> Ubiquinol + NAD+ + 4 H+ (R11945, EC 7.1.1.2). Catalysed by NADH-quinone oxidoreductase subunit A: nuoA (GCM125_05810); NADH-quinone oxidoreductase subunit B: nuoB (GCM125_05800); NADH-quinone oxidoreductase subunit C: nuoC (GCM125_05790); NADH-quinone oxidoreductase subunit D: GCM125_05780; NADH-quinone oxidoreductase subunit E: GCM125_05770; NADH-quinone oxidoreductase subunit F: nuoF (GCM125_05760); NADH-quinone oxidoreductase subunit G: nuoG (GCM125_05750); NADH-quinone oxidoreductase subunit H: GCM125_05740; NADH-quinone oxidoreductase subunit I: GCM125_05730; NADH-quinone oxidoreductase subunit J: GCM125_05720; NADH-quinone oxidoreductase subunit K: nuoK (GCM125_05710); NADH-quinone oxidoreductase subunit L: nuoL (GCM125_05700); NADH-quinone oxidoreductase subunit M: nuoM (GCM125_05690); NADH-quinone oxidoreductase subunit N: GCM125_05670, GCM125_05680.

## Other genes on the map
- ndh (GCM125_20580): NADH dehydrogenase [K03885; EC 1.6.5.9]
- GCM125_26220: ubiquinol-cytochrome c reductase [K03890; EC 7.1.1.8]
- GCM125_26210: menaquinol-cytochrome c reductase cytochrome b subunit [K03891; EC 7.1.1.8]
- GCM125_26230: cystathionine beta-lyase [K03889; EC 7.1.1.8]
- ctaB (GCM125_28810): protoheme IX farnesyltransferase [K02257; EC 2.5.1.141]
- ctaF (GCM125_26190): putative cytochrome c oxidase polypeptide 4 [K27109; EC 7.1.1.9]
- ctaE (GCM125_26240): putative cytochrome c oxidase subunit 3 [K02276; EC 7.1.1.9]
- ctaD1 (GCM125_26180): putative cytochrome c oxidase subunit 1-alpha [K02274; EC 7.1.1.9]
- GCM125_26170: cytochrome c oxidase subunit II [K02275; EC 7.1.1.9]
- GCM125_30590: protein required for cytochrome oxidase assembly [K02259; EC 1.17.99.9]
- GCM125_24160: cytochrome ubiquinol oxidase subunit I [K00425; EC 7.1.1.7]
- cydB (GCM125_24150): cytochrome c oxidase assembly protein [K00426; EC 7.1.1.7]
- atpA (GCM125_22640): ATP synthase subunit alpha [K02111; EC 7.1.2.2, 7.2.2.1]
- atpD (GCM125_22660): ATP synthase subunit beta [K02112; EC 7.1.2.2, 7.2.2.1]
- atpG (GCM125_22650): ATP synthase gamma chain [K02115]
- atpH (GCM125_22630): ATP synthase subunit delta [K02113]
- GCM125_22670: hypothetical protein [K02114]
- GCM125_22590: hypothetical protein [K02108]
- atpF (GCM125_22620): ATP synthase subunit b [K02109]
- GCM125_22610: ATP synthase subunit c [K02110]
- ppa_2 (GCM125_18920): inorganic pyrophosphatase [K01507; EC 3.6.1.1]
- ppk (GCM125_08180): polyphosphate kinase [K00937; EC 2.7.4.1]

## Modules complete in this genome
- NADH:quinone oxidoreductase, prokaryotes (M00144)
- Succinate dehydrogenase, prokaryotes (M00149)
- Cytochrome bc1 complex respiratory unit (M00151)
- Cytochrome c oxidase, prokaryotes (M00155)
- F-type ATPase, prokaryotes and chloroplasts (M00157)
